One subsystem of Hypericibacter-adhaerens (paromita98/RECONSTRUCTION-OF-GENOME-SCALE-METABOLIC-MODEL), a genome-scale metabolic model of Hypericibacter adhaerens: 33 reactions and 1 gene.

1. Butanoate:CoA ligase (AMP-forming), EC 6.2.1.3
   ATP + CoA + Butyrate => PPi + H+ + AMP + Butyryl-CoA  (cytosol)
   Genes: NZ_CP042582_1_3287269_3285674

2. Palmitate:CoA ligase (AMP-forming), EC 6.2.1.3
   ATP + CoA + Palmitate => PPi + H+ + AMP + Palmitoyl-CoA  (cytosol)
   Genes: NZ_CP042582_1_3287269_3285674

3. FACOAL140(ISO), EC 6.2.1.3
   ATP + CoA + fa1 => PPi + AMP + fa1coa  (cytosol)
   Genes: NZ_CP042582_1_3287269_3285674

4. FACOAL150(anteiso), EC 6.2.1.3
   ATP + CoA + fa4 => PPi + AMP + fa4coa  (cytosol)
   Genes: NZ_CP042582_1_3287269_3285674

5. FACOAL150(ISO), EC 6.2.1.3
   ATP + CoA + fa3 => PPi + AMP + fa3coa  (cytosol)
   Genes: NZ_CP042582_1_3287269_3285674

6. FACOAL160(ISO), EC 6.2.1.3
   ATP + CoA + fa6 => PPi + AMP + fa6coa  (cytosol)
   Genes: NZ_CP042582_1_3287269_3285674

7. FACOAL170(anteiso), EC 6.2.1.3
   ATP + CoA + fa12 => PPi + AMP + fa12coa  (cytosol)
   Genes: NZ_CP042582_1_3287269_3285674

8. FACOAL170(ISO), EC 6.2.1.3
   ATP + CoA + fa11 => PPi + AMP + fa11coa  (cytosol)
   Genes: NZ_CP042582_1_3287269_3285674

9. acyl-coenzyme A ligase, EC 6.2.1.3
   ATP + CoA + Myristic acid => PPi + H+ + AMP + Myristoyl-CoA  (cytosol)
   Genes: NZ_CP042582_1_3287269_3285674

10. fatty-acid-CoA ligase (decanoate transport via vectoral Co-A coupling), EC 6.2.1.3
   ATP [cytosol] + CoA [cytosol] + H+ [extracellular space] + Decanoate [extracellular space] => PPi [cytosol] + 2 H+ [cytosol] + AMP [cytosol] + Decanoyl-CoA [cytosol]
   Genes: NZ_CP042582_1_3287269_3285674

11. fatty-acid-CoA ligase (dodecanoate transport via vectoral Co-A coupling), EC 6.2.1.3
   ATP [cytosol] + CoA [cytosol] + H+ [extracellular space] + ddca [extracellular space] => PPi [cytosol] + 2 H+ [cytosol] + AMP [cytosol] + Lauroyl-CoA [cytosol]
   Genes: NZ_CP042582_1_3287269_3285674

12. fatty-acid-CoA ligase (tetradecanoate transport via vectoral Co-A coupling), EC 6.2.1.3
   ATP [cytosol] + CoA [cytosol] + H+ [extracellular space] + Myristic acid [extracellular space] => PPi [cytosol] + 2 H+ [cytosol] + AMP [cytosol] + Myristoyl-CoA [cytosol]
   Genes: NZ_CP042582_1_3287269_3285674

13. fatty-acid-CoA ligase (tetradecenoate transport via vectoral Co-A coupling), EC 6.2.1.3
   ATP [cytosol] + CoA [cytosol] + H+ [extracellular space] + tetradecenoate [extracellular space] => PPi [cytosol] + H+ [cytosol] + AMP [cytosol] + Tetradecenoyl-CoA [cytosol]
   Genes: NZ_CP042582_1_3287269_3285674

14. fatty-acid-CoA ligase (hexadecanoate transport via vectoral Co-A coupling), EC 6.2.1.3
   ATP [cytosol] + CoA [cytosol] + H+ [extracellular space] + Palmitate [extracellular space] => PPi [cytosol] + 2 H+ [cytosol] + AMP [cytosol] + Palmitoyl-CoA [cytosol]
   Genes: NZ_CP042582_1_3287269_3285674

15. fatty-acid-CoA ligase (hexadecenoate transport via vectoral Co-A coupling), EC 6.2.1.3
   ATP [cytosol] + CoA [cytosol] + H+ [extracellular space] + hexadecenoate [extracellular space] => PPi [cytosol] + H+ [cytosol] + AMP [cytosol] + Hexadecenoyl-CoA [cytosol]
   Genes: NZ_CP042582_1_3287269_3285674

16. fatty-acid-CoA ligase (octadecanoate transport via vectoral Co-A coupling), EC 6.2.1.3
   ATP [cytosol] + CoA [cytosol] + H+ [extracellular space] + ocdca [extracellular space] => PPi [cytosol] + 2 H+ [cytosol] + AMP [cytosol] + strcoa [cytosol]
   Genes: NZ_CP042582_1_3287269_3285674

17. fatty-acid-CoA ligase (octadecenoate transport via vectoral Co-A coupling), EC 6.2.1.3
   ATP [cytosol] + CoA [cytosol] + H+ [extracellular space] + octadecenoate [extracellular space] => PPi [cytosol] + H+ [cytosol] + AMP [cytosol] + Octadecenoyl-CoA [cytosol]
   Genes: NZ_CP042582_1_3287269_3285674

18. fatty-acid-CoA ligase (hexanoate transport via vectoral Co-A coupling), EC 6.2.1.3
   ATP [cytosol] + CoA [cytosol] + H+ [extracellular space] + Hexanoate [extracellular space] => PPi [cytosol] + 2 H+ [cytosol] + AMP [cytosol] + Hexanoyl-CoA [cytosol]
   Genes: NZ_CP042582_1_3287269_3285674

19. fatty-acid-CoA ligase (octanoate transport via vectoral Co-A coupling), EC 6.2.1.3
   ATP [cytosol] + CoA [cytosol] + H+ [extracellular space] + octanoate [extracellular space] => PPi [cytosol] + 2 H+ [cytosol] + AMP [cytosol] + Octanoyl-CoA [cytosol]
   Genes: NZ_CP042582_1_3287269_3285674

20. octanoyl-CoA ligase, EC 6.2.1.3
   ATP + CoA + octanoate => PPi + H+ + AMP + Octanoyl-CoA  (cytosol)
   Genes: NZ_CP042582_1_3287269_3285674

21. fatty-acid--CoA ligase (octadecynoate), EC 6.2.1.3
   ATP + CoA + octadecynoate => PPi + AMP + Octadecynoyl-CoA  (cytosol)
   Genes: NZ_CP042582_1_3287269_3285674

22. acyl-coenzyme A ligase, EC 6.2.1.3
   ATP + CoA + ocdca => PPi + H+ + AMP + strcoa  (cytosol)
   Genes: NZ_CP042582_1_3287269_3285674

23. acyl-coenzyme A ligase, EC 6.2.1.3
   ATP + CoA + ddca => PPi + H+ + AMP + Lauroyl-CoA  (cytosol)
   Genes: NZ_CP042582_1_3287269_3285674

24. fatty-acid--CoA ligase (decanoate), peroxisomal, EC 6.2.1.3
   ATP + CoA + Decanoate => PPi + H+ + AMP + Decanoyl-CoA  (cytosol)
   Genes: NZ_CP042582_1_3287269_3285674

25. fatty-acid--CoA ligase (Iso-C16:1), EC 6.2.1.3
   ATP + CoA + Fatty acid (Iso-C16:1) <=> PPi + H+ + AMP + Iso-C16:1 CoA  (cytosol)
   Genes: NZ_CP042582_1_3287269_3285674

26. fatty-acid--CoA ligase (anteiso-C17:1), EC 6.2.1.3
   ATP + CoA + Fatty acid (Anteiso-C17:1) <=> PPi + H+ + AMP + Anteiso-C17:1 CoA  (cytosol)
   Genes: NZ_CP042582_1_3287269_3285674

27. fatty-acid--CoA ligase (Iso-C17:1), EC 6.2.1.3
   ATP + CoA + Fatty acid (Iso-C17:1) <=> PPi + H+ + AMP + Iso-C17:1 CoA  (cytosol)
   Genes: NZ_CP042582_1_3287269_3285674

28. fatty-acid--CoA ligase (Iso-C14:0), EC 6.2.1.3
   ATP + CoA + fa1 => PPi + AMP + Iso-C14:0 CoA  (cytosol)
   Genes: NZ_CP042582_1_3287269_3285674

29. fatty-acid--CoA ligase (anteiso-C15:0), EC 6.2.1.3
   ATP + CoA + fa4 => PPi + AMP + Anteiso-C15:0 CoA  (cytosol)
   Genes: NZ_CP042582_1_3287269_3285674

30. fatty-acid--CoA ligase (Iso-C15:0), EC 6.2.1.3
   ATP + CoA + fa3 => PPi + AMP + Iso-C15:0 CoA  (cytosol)
   Genes: NZ_CP042582_1_3287269_3285674

31. fatty-acid--CoA ligase (Iso-C16:0), EC 6.2.1.3
   ATP + CoA + fa6 => PPi + AMP + Iso-C16:0 CoA  (cytosol)
   Genes: NZ_CP042582_1_3287269_3285674

32. fatty-acid--CoA ligase (Iso-C17:0), EC 6.2.1.3
   ATP + CoA + fa11 => PPi + AMP + Iso-C17:0 CoA  (cytosol)
   Genes: NZ_CP042582_1_3287269_3285674

33. acyl coa transferase (c18:1(c9)), EC 6.2.1.3
   ATP + CoA + Oleate => PPi + H+ + AMP + cis-octadec-9-enoyl-coa  (cytosol)
   Genes: NZ_CP042582_1_3287269_3285674

Subsystem: long-chain fatty acid activation